Pathway: Aminoacyl-tRNA biosynthesis - Cupriavidus cauae
KEGG pathway ccax00970
Organism: Cupriavidus cauae (Prokaryotes > Bacteria > Betaproteobacteria > Cupriavidus)
Derived from the reference map by orthology, which does not show that the pathway is active here.
Class: Genetic Information Processing > Translation

Reactions:
L-Tyrosine => L-Tyrosyl-tRNA(Tyr). ATP + L-Tyrosine + tRNA(Tyr) <=> AMP + Diphosphate + L-Tyrosyl-tRNA(Tyr) (R02918, EC 6.1.1.1). Catalysed by tyrosyl-tRNA synthetase: tyrS (KZ686_06260).
L-Alanine => L-Alanyl-tRNA. ATP + L-Alanine + tRNA(Ala) <=> AMP + Diphosphate + L-Alanyl-tRNA (R03038, EC 6.1.1.7). Catalysed by alanyl-tRNA synthetase: alaS (KZ686_07450).
L-Arginine => L-Arginyl-tRNA(Arg). ATP + L-Arginine + tRNA(Arg) <=> AMP + Diphosphate + L-Arginyl-tRNA(Arg) (R03646, EC 6.1.1.19). Catalysed by arginyl-tRNA synthetase: argS (KZ686_04290).
L-Asparaginyl-tRNA(Asn) => L-Aspartyl-tRNA(Asn). L-Asparaginyl-tRNA(Asn) + L-Glutamate + Orthophosphate + ADP <=> L-Aspartyl-tRNA(Asn) + L-Glutamine + ATP + H2O (R04212, EC 6.3.5.6). Catalysed by aspartyl-tRNA(Asn)/glutamyl-tRNA(Gln) amidotransferase subunit A: KZ686_10635, KZ686_18790, KZ686_20220, gatA (KZ686_04055); aspartyl-tRNA(Asn)/glutamyl-tRNA(Gln) amidotransferase subunit B: gatB (KZ686_04065); aspartyl-tRNA(Asn)/glutamyl-tRNA(Gln) amidotransferase subunit C: gatC (KZ686_04050).
L-Cysteine => L-Cysteinyl-tRNA(Cys). ATP + L-Cysteine + tRNA(Cys) <=> AMP + Diphosphate + L-Cysteinyl-tRNA(Cys) (R03650, EC 6.1.1.16). Catalysed by cysteinyl-tRNA synthetase: cysS (KZ686_09350).
L-Glutamine => Glutaminyl-tRNA. ATP + L-Glutamine + tRNA(Gln) <=> AMP + Diphosphate + Glutaminyl-tRNA (R03652, EC 6.1.1.18). Catalysed by glutaminyl-tRNA synthetase: KZ686_07340.
Glutaminyl-tRNA => L-Glutamyl-tRNA(Gln). Glutaminyl-tRNA + L-Glutamate + Orthophosphate + ADP <=> L-Glutamyl-tRNA(Gln) + L-Glutamine + ATP + H2O (R03905, EC 6.3.5.7). Catalysed by aspartyl-tRNA(Asn)/glutamyl-tRNA(Gln) amidotransferase subunit A: KZ686_10635, KZ686_18790, KZ686_20220, gatA; aspartyl-tRNA(Asn)/glutamyl-tRNA(Gln) amidotransferase subunit B: gatB; aspartyl-tRNA(Asn)/glutamyl-tRNA(Gln) amidotransferase subunit C: gatC.
Glycine => Glycyl-tRNA(Gly). ATP + Glycine + tRNA(Gly) <=> AMP + Diphosphate + Glycyl-tRNA(Gly) (R03654, EC 6.1.1.14). Catalysed by glycyl-tRNA synthetase alpha chain: glyQ (KZ686_15520); glycyl-tRNA synthetase beta chain: glyS (KZ686_15530).
L-Histidine => L-Histidyl-tRNA(His). ATP + L-Histidine + tRNA(His) <=> AMP + Diphosphate + L-Histidyl-tRNA(His) (R03655, EC 6.1.1.21). Catalysed by histidyl-tRNA synthetase: hisS (KZ686_13170).
L-Isoleucine => L-Isoleucyl-tRNA(Ile). ATP + L-Isoleucine + tRNA(Ile) <=> AMP + Diphosphate + L-Isoleucyl-tRNA(Ile) (R03656, EC 6.1.1.5). Catalysed by isoleucyl-tRNA synthetase: ileS (KZ686_00485).
L-Leucine => L-Leucyl-tRNA. ATP + L-Leucine + tRNA(Leu) <=> AMP + Diphosphate + L-Leucyl-tRNA (R03657, EC 6.1.1.4). Catalysed by leucyl-tRNA synthetase: leuS (KZ686_00920).
L-Lysine => L-Lysyl-tRNA. ATP + L-Lysine + tRNA(Lys) <=> AMP + Diphosphate + L-Lysyl-tRNA (R03658, EC 6.1.1.6). Catalysed by lysyl-tRNA synthetase, class II: lysS (KZ686_09110).
L-Methionine => L-Methionyl-tRNA. ATP + L-Methionine + tRNA(Met) <=> AMP + Diphosphate + L-Methionyl-tRNA (R03659, EC 6.1.1.10). Catalysed by methionyl-tRNA synthetase: metG (KZ686_06525).
L-Methionyl-tRNA + 10-Formyltetrahydrofolate <=> Tetrahydrofolate + N-Formylmethionyl-tRNA (R03940, EC 2.1.2.9). Catalysed by methionyl-tRNA formyltransferase: KZ686_22475, fmt (KZ686_03480).
L-Phenylalanine => L-Phenylalanyl-tRNA(Phe). ATP + L-Phenylalanine + tRNA(Phe) <=> AMP + Diphosphate + L-Phenylalanyl-tRNA(Phe) (R03660, EC 6.1.1.20). Catalysed by phenylalanyl-tRNA synthetase alpha chain: pheS (KZ686_09580); phenylalanyl-tRNA synthetase beta chain: pheT (KZ686_09585).
L-Proline => L-Prolyl-tRNA(Pro). ATP + L-Proline + tRNA(Pro) <=> AMP + Diphosphate + L-Prolyl-tRNA(Pro) (R03661, EC 6.1.1.15). Catalysed by prolyl-tRNA synthetase: KZ686_01230.
L-Serine => L-Seryl-tRNA(Ser). ATP + L-Serine + tRNA(Ser) <=> AMP + Diphosphate + L-Seryl-tRNA(Ser) (R03662, EC 6.1.1.11). Catalysed by seryl-tRNA synthetase: serS (KZ686_07520).
L-Threonine => L-Threonyl-tRNA(Thr). ATP + L-Threonine + tRNA(Thr) <=> AMP + Diphosphate + L-Threonyl-tRNA(Thr) (R03663, EC 6.1.1.3). Catalysed by threonyl-tRNA synthetase: thrS (KZ686_09560).
L-Tryptophan => L-Tryptophanyl-tRNA(Trp). ATP + L-Tryptophan + tRNA(Trp) <=> AMP + Diphosphate + L-Tryptophanyl-tRNA(Trp) (R03664, EC 6.1.1.2). Catalysed by tryptophanyl-tRNA synthetase: KZ686_09270, trpS (KZ686_11765).
L-Valine => L-Valyl-tRNA(Val). ATP + L-Valine + tRNA(Val) <=> AMP + Diphosphate + L-Valyl-tRNA(Val) (R03665, EC 6.1.1.9). Catalysed by valyl-tRNA synthetase: KZ686_14665.
L-Aspartate => L-Aspartyl-tRNA(Asp). tRNA(Asp) + L-Aspartate + ATP <=> L-Aspartyl-tRNA(Asp) + Diphosphate + AMP (R05577, EC 6.1.1.12). Catalysed by aspartyl-tRNA synthetase: aspS (KZ686_06065).
L-Glutamate => L-Glutamyl-tRNA(Glu). tRNA(Glu) + L-Glutamate + ATP <=> L-Glutamyl-tRNA(Glu) + Diphosphate + AMP (R05578, EC 6.1.1.17). Catalysed by glutamyl-tRNA synthetase: gltX (KZ686_13370).
L-Serine => L-Seryl-tRNA(Sec). ATP + L-Serine + tRNA(Sec) <=> AMP + Diphosphate + L-Seryl-tRNA(Sec) (R08218, EC 6.1.1.11). Catalysed by seryl-tRNA synthetase: serS.

Other genes on the map:
KZ686_01505: tRNA-Ala [K14218]
KZ686_02510: tRNA-Ala [K14218]
KZ686_02770: tRNA-Ala [K14218]
KZ686_13365: tRNA-Ala [K14218]
KZ686_03045: tRNA-Arg [K14219]
KZ686_08235: tRNA-Arg [K14219]
KZ686_13415: tRNA-Arg [K14219]
KZ686_22555: tRNA-Arg [K14219]
KZ686_07615: tRNA-Arg [K14219]
KZ686_14140: tRNA-Asn [K14220]
KZ686_10580: tRNA-Asp [K14221]
KZ686_13355: tRNA-Asp [K14221]
KZ686_21350: tRNA-Asp [K14221]
KZ686_13915: tRNA-Cys [K14222]
KZ686_05045: tRNA-Cys [K14222]
KZ686_05690: tRNA-Gln [K14223]
KZ686_13360: tRNA-Glu [K14224]
KZ686_21355: tRNA-Glu [K14224]
KZ686_07005: tRNA-Gly [K14225]
KZ686_02490: tRNA-Gly [K14225]
KZ686_13920: tRNA-Gly [K14225]
KZ686_13925: tRNA-Gly [K14225]
KZ686_12770: tRNA-His [K14226]
KZ686_01510: tRNA-Ile [K14227]
KZ686_02515: tRNA-Ile [K14227]
KZ686_11900: tRNA-Ile [K14227]
KZ686_19280: tRNA-Ile [K14227]
KZ686_13100: tRNA-Leu [K14228]
KZ686_00120: tRNA-Leu [K14228]
KZ686_08605: tRNA-Leu [K14228]
KZ686_10530: tRNA-Leu [K14228]
KZ686_13895: tRNA-Leu [K14228]
KZ686_22540: tRNA-Leu [K14228]
KZ686_09680: tRNA-Lys [K14229]
KZ686_09695: tRNA-Lys [K14229]
KZ686_07155: tRNA-Lys [K14229]
KZ686_14535: tRNA-Ile [K14230]
KZ686_08245: tRNA-Met [K14230]
KZ686_10275: tRNA-Met [K14230]
KZ686_15465: tRNA-Met [K14230]
KZ686_03445: tRNA-Phe [K14231]
KZ686_01270: tRNA-Pro [K14232]
KZ686_09600: tRNA-Pro [K14232]
KZ686_13410: tRNA-Pro [K14232]
KZ686_13755: tRNA-Ser [K14233]
KZ686_07525: tRNA-Ser [K14233]
KZ686_08180: tRNA-Ser [K14233]
KZ686_09375: tRNA-Ser [K14233]
KZ686_01965: tRNA-Thr [K14234]
KZ686_02485: tRNA-Thr [K14234]
KZ686_08330: tRNA-Thr [K14234]
KZ686_02475: tRNA-Trp [K14235]
KZ686_02495: tRNA-Tyr [K14236]
KZ686_09555: tRNA-Val [K14237]
KZ686_10575: tRNA-Val [K14237]
KZ686_13595: tRNA-Val [K14237]
KZ686_21135: tRNA-Val [K14237]
